Organism: Mimulus guttatus
Source: PlantRegMap
Method: promoter scan with the factor's binding motif, no further support

Genes with the motif in their promoter (607):
Migut.A01176, Migut.I00339, Migut.N02806, Migut.M01084, Migut.M00461, Migut.E00184, Migut.E01005, Migut.M00395, Migut.N01331, Migut.E01802, Migut.K00210, Migut.B00986, Migut.N01627, Migut.H00641, Migut.G00694, Migut.B01794, Migut.A00760, Migut.E00901, Migut.E00656, Migut.H01704, Migut.J01045, Migut.N00153, Migut.J00777, Migut.D02390, Migut.C00275,
Migut.E00652, Migut.N01456, Migut.C00224, Migut.O00127, Migut.I00052, Migut.M00707, Migut.G00363, Migut.G01107, Migut.K01040, Migut.H00066, Migut.C00582, Migut.D02495, Migut.F01771, Migut.B01002, Migut.L00145, Migut.O00469, Migut.M00338, Migut.F01215, Migut.J01147, Migut.H00506, Migut.H00816, Migut.N02610, Migut.N00235, Migut.D00726, Migut.N03121,
Migut.H01608, Migut.N02959, Migut.B00872, Migut.M00735, Migut.D00279, Migut.O00106, Migut.B00610, Migut.J00509, Migut.O00440, Migut.N01914, Migut.D02294, Migut.L00850, Migut.D02459, Migut.H00671, Migut.K00620, Migut.N02341, Migut.F01459, Migut.M01257, Migut.N02061, Migut.H01218, Migut.E00517, Migut.C00581, Migut.C01342, Migut.I01061, Migut.O00118,
Migut.F01489, Migut.C00570, Migut.L00408, Migut.H01683, Migut.H02290, Migut.E00366, Migut.D00811, Migut.C01031, Migut.E00004, Migut.K00103, Migut.F02081, Migut.H01723, Migut.H01528, Migut.M01935, Migut.L00413, Migut.J01290, Migut.H01131, Migut.D00099, Migut.B01510, Migut.F01283, Migut.A00139, Migut.A00066, Migut.A00648, Migut.N02060, Migut.O00200,
Migut.L00407, Migut.L01337, Migut.E00878, Migut.N01309, Migut.E00513, Migut.I00364, Migut.C01001, Migut.B00574, Migut.D01129, Migut.D02360, Migut.L01389, Migut.L01587, Migut.H00136, Migut.J01630, Migut.M01864, Migut.C00382, Migut.O00755, Migut.G00647, Migut.N02325, Migut.O00247, Migut.J01026, Migut.M00093, Migut.N02451, Migut.C00305, Migut.K00825,
Migut.B00917, Migut.E00253, Migut.B01250, Migut.M01049, Migut.D00634, Migut.B01369, Migut.A00364, Migut.J00706, Migut.I00472, Migut.L01846, Migut.G00633, Migut.I01104, Migut.K01251, Migut.N03187, Migut.M00123, Migut.J00513, Migut.H00398, Migut.E01070, Migut.H02051, Migut.O00075, Migut.L00230, Migut.K00272, Migut.E01708, Migut.H02082, Migut.M02035,
Migut.C01021, Migut.M01152, Migut.J01698, Migut.A01156, Migut.J00960, Migut.I01073, Migut.D00608, Migut.L00030, Migut.H00163, Migut.E01761, Migut.D00581, Migut.B00516, Migut.J00164, Migut.B00073, Migut.N02878, Migut.O00691, Migut.G01072, Migut.A00546, Migut.D00864, Migut.H00319, Migut.L01373, Migut.E01744, Migut.K01489, Migut.H01206, Migut.M01754,
Migut.B00473, Migut.A00295, Migut.K00398, Migut.C00519, Migut.L01305, Migut.N00338, Migut.N01034, Migut.L00392, Migut.E00978, Migut.E00279, Migut.D00111, Migut.I00134, Migut.A00124, Migut.L01251, Migut.F01087, Migut.K01278, Migut.D01101, Migut.C00842, Migut.J00154, Migut.B00825, Migut.I00494, Migut.K01495, Migut.G00478, Migut.E00223, Migut.B01744,
Migut.L01257, Migut.L01843, Migut.D02553, Migut.L00470, Migut.K01336, Migut.G00764, Migut.E00147, Migut.M01436, Migut.D01873, Migut.F00257, Migut.H00970, Migut.O00610, Migut.K00220, Migut.H01569, Migut.J01430, Migut.L00184, Migut.F00120, Migut.A00711, Migut.F00818, Migut.L01811, Migut.J00954, Migut.G00765, Migut.N01375, Migut.N01093, Migut.E00690,
Migut.N01014, Migut.J00071, Migut.A01027, Migut.F01622, Migut.J01406, Migut.D02178, Migut.B00779, Migut.M00154, Migut.O00950, Migut.O00945, Migut.H02092, Migut.B00930, Migut.K01422, Migut.H00726, Migut.F00796, Migut.K00221, Migut.L01120, Migut.G01150, Migut.C00858, Migut.C01227, Migut.C00132, Migut.C00360, Migut.E00510, Migut.G00750, Migut.K00536,
Migut.K01131, Migut.L01476, Migut.N00925, Migut.K00399, Migut.J01293, Migut.K01318, Migut.D01190, Migut.M01873, Migut.M00740, Migut.F00456, Migut.A00857, Migut.D00941, Migut.D00170, Migut.F01846, Migut.D01952, Migut.L00491, Migut.K00750, Migut.L01334, Migut.J01595, Migut.L00197, Migut.F01525, Migut.G00266, Migut.B00408, Migut.D00880, Migut.J00540,
Migut.F00873, Migut.N01731, Migut.O00366, Migut.F01678, Migut.F01540, Migut.H00549, Migut.L00256, Migut.I01013, Migut.B01873, Migut.F01290, Migut.D01661, Migut.A00652, Migut.L00703, Migut.C01009, Migut.K00633, Migut.D00095, Migut.E01783, Migut.N01013, Migut.I00772, Migut.D00325, Migut.J01672, Migut.L00169, Migut.F00630, Migut.H02404, Migut.J01429,
Migut.M00826, Migut.N00503, Migut.K01400, Migut.F02137, Migut.L01698, Migut.M01364, Migut.D00485, Migut.F01179, Migut.H02058, Migut.G00127, Migut.C00809, Migut.C01182, Migut.E00217, Migut.L01376, Migut.F00638, Migut.D01143, Migut.M01567, Migut.N02220, Migut.O00552, Migut.H00257, Migut.H01179, Migut.A01170, Migut.K00634, Migut.M01563, Migut.D00443,
Migut.I00730, Migut.N01718, Migut.B01014, Migut.K01508, Migut.H01259, Migut.C01174, Migut.H02126, Migut.M01790, Migut.M00176, Migut.J00407, Migut.N02073, Migut.C00498, Migut.J01622, Migut.K01259, Migut.L01562, Migut.H00556, Migut.N00062, Migut.G00862, Migut.C00363, Migut.F00119, Migut.J00245, Migut.B01466, Migut.C00164, Migut.L01171, Migut.N03299,
Migut.H01225, Migut.B00256, Migut.J01294, Migut.B01580, Migut.F00569, Migut.M00286, Migut.B01905, Migut.L01365, Migut.B01598, Migut.C00983, Migut.H02517, Migut.O00730, Migut.B00523, Migut.F00466, Migut.D00511, Migut.L00726, Migut.M01234, Migut.B00980, Migut.D01559, Migut.M00577, Migut.H00386, Migut.O00671, Migut.D02300, Migut.G00402, Migut.A01193,
Migut.N02808, Migut.F01438, Migut.H00865, Migut.H01829, Migut.D00942, Migut.I00117, Migut.M00989, Migut.N01808, Migut.N02827, Migut.B00085, Migut.B00483, Migut.L00196, Migut.F00459, Migut.D02311, Migut.M00842, Migut.N01285, Migut.M00214, Migut.A01194, Migut.I00382, Migut.M01757, Migut.A00494, Migut.K00998, Migut.F02138, Migut.N01103, Migut.B00528,
Migut.E01128, Migut.H01729, Migut.F02129, Migut.K00496, Migut.E01309, Migut.B00437, Migut.J01646, Migut.B01197, Migut.G00520, Migut.H02124, Migut.M00541, Migut.F01220, Migut.D00285, Migut.D00558, Migut.J01150, Migut.B01041, Migut.M01947, Migut.D02412, Migut.A01109, Migut.C00121, Migut.F00646, Migut.J01109, Migut.K00075, Migut.E00651, Migut.D01439,
Migut.H00334, Migut.N00295, Migut.N00468, Migut.F01517, Migut.C00904, Migut.M00859, Migut.M01922, Migut.E01177, Migut.A01031, Migut.F01911, Migut.H02418, Migut.M01276, Migut.K00144, Migut.N00852, Migut.H02413, Migut.N00329, Migut.E00357, Migut.N01333, Migut.B01569, Migut.I00079, Migut.D00098, Migut.D00422, Migut.N01931, Migut.N02670, Migut.N00405,
Migut.B01674, Migut.B00147, Migut.L00849, Migut.D00048, Migut.N02927, Migut.H01519, Migut.M00188, Migut.C00005, Migut.K00850, Migut.A00449, Migut.D00481, Migut.A00684, Migut.L01069, Migut.J01470, Migut.K01068, Migut.L00851, Migut.N00893, Migut.J01564, Migut.A00132, Migut.A01184, Migut.A00496, Migut.A00576, Migut.L00232, Migut.C00677, Migut.M01042,
Migut.N01588, Migut.N02153, Migut.K01389, Migut.N02972, Migut.H02427, Migut.K00604, Migut.J00949, Migut.H01042, Migut.J01427, Migut.I01100, Migut.E00803, Migut.I00066, Migut.F00523, Migut.J01056, Migut.N02228, Migut.H01228, Migut.D01207, Migut.N02510, Migut.A01212, Migut.D02180, Migut.D02308, Migut.N03271, Migut.H00461, Migut.D02472, Migut.O00827,
Migut.N00017, Migut.E01545, Migut.B00653, Migut.F00455, Migut.M01728, Migut.D01982, Migut.A00685, Migut.A00596, Migut.M00328, Migut.M00252, Migut.H00312, Migut.E01336, Migut.D02029, Migut.J01033, Migut.N02769, Migut.J01172, Migut.M01797, Migut.D02020, Migut.G01113, Migut.B00675, Migut.K01150, Migut.G00247, Migut.M00552, Migut.E00893, Migut.J00477,
Migut.K01299, Migut.D00412, Migut.K00074, Migut.J01181, Migut.O00656, Migut.L00420, Migut.E01497, Migut.H01437, Migut.M01455, Migut.H01279, Migut.N03038, Migut.I00855, Migut.M01091, Migut.L00291, Migut.B00086, Migut.G00861, Migut.G01196, Migut.D00436, Migut.I01054, Migut.J01034, Migut.N01992, Migut.J00304, Migut.D00798, Migut.A00593, Migut.J00966,
Migut.G00123, Migut.M01290, Migut.D00861, Migut.N02364, Migut.F00577, Migut.F01631, Migut.E00238, Migut.D01889, Migut.D00545, Migut.N02025, Migut.H01280, Migut.J00893, Migut.A00433, Migut.F00722, Migut.J01653, Migut.E00267, Migut.H02179, Migut.L00722, Migut.H00304, Migut.D02203, Migut.I00697, Migut.L01318, Migut.B01096, Migut.D02493, Migut.N01084,
Migut.M00082, Migut.B00193, Migut.N02113, Migut.N02883, Migut.H01767, Migut.L00107, Migut.N02396, Migut.J01526, Migut.D01027, Migut.B00416, Migut.D01759, Migut.E00608, Migut.F01036, Migut.C00502, Migut.F01839, Migut.K01021, Migut.C00949, Migut.K00234, Migut.H00165, Migut.H00764, Migut.F02010, Migut.N03017, Migut.F01941, Migut.B01528, Migut.G00102,
Migut.H01343, Migut.G00198, Migut.E01144, Migut.D02503, Migut.E00312, Migut.J01091, Migut.K00302

Regulon: Migut.B01641 targets
